Organism: Beijerinckia indica sub indica ATCC 9039, genome GCF_000019845.1 (Alphaproteobacteria); 40 of 67 orthologous groups of one pathway present.

- DusA, tRNA-dihydrouridine synthase (COG0042; EC 1.3.1.91): BIND_RS05060 (WP_012383998.1, 336 aa), BIND_RS07695 (WP_244395984.1, 351 aa)
- MiaA, tRNA A37 N6-isopentenylltransferase MiaA (COG0324; EC 2.5.1.75): BIND_RS14390 (WP_041778124.1, 306 aa)
- MiaB, tRNA A37 methylthiotransferase MiaB (COG0621; EC 2.8.4.3): BIND_RS05360 (WP_012384055.1, 510 aa), BIND_RS11595 (WP_012385261.1, 449 aa), BIND_RS17280 (WP_012386310.1, 435 aa)
- TsaB, tRNA A37 threonylcarbamoyladenosine modification protein TsaB (COG1214): BIND_RS05345 (WP_012384052.1, 259 aa)
- TsaC, tRNA A37 threonylcarbamoyladenosine synthetase subunit TsaC/SUA5/YrdC (COG0009; EC 2.7.7.87): BIND_RS10225 (WP_012385001.1, 326 aa)
- TsaD, tRNA A37 threonylcarbamoyltransferase TsaD (COG0533; EC 2.3.1.234): BIND_RS00035 (WP_012383023.1, 352 aa)
- TsaE, tRNA A37 threonylcarbamoyladenosine biosynthesis protein TsaE (COG0802): BIND_RS02990 (WP_012383597.1, 562 aa)
- TrmB, tRNA G46 N7-methylase TrmB (COG0220; EC 2.1.1.33): BIND_RS05395 (WP_012384063.1, 245 aa)
- TrmD, tRNA G37 N-methylase TrmD (COG0336; EC 2.1.1.228): BIND_RS17015 (WP_012386259.1, 238 aa)
- MnmA, tRNA U34 2-thiouridine synthase MnmA/TrmU, contains the PP-loop ATPase domain (COG0482; EC 2.8.1.13): BIND_RS15380 (WP_012385948.1, 431 aa)
- MnmE, tRNA U34 5-carboxymethylaminomethyl modifying GTPase MnmE/TrmE (COG0486): BIND_RS06515 (WP_012384282.1, 451 aa)
- MnmG, tRNA U34 5-carboxymethylaminomethyl modifying enzyme MnmG/GidA (COG0445): BIND_RS06520 (WP_012384283.1, 618 aa)
- PcnB, tRNA nucleotidyltransferase/poly(A) polymerase (COG0617; EC 2.7.7.72): BIND_RS14350 (WP_012385766.1, 417 aa)
- QueA, S-adenosylmethionine:tRNA-ribosyltransferase-isomerase (queuine synthetase) (COG0809; EC 2.4.99.17): BIND_RS11810 (WP_012385302.1, 367 aa)
- QueC, 7-cyano-7-deazaguanine synthase (queuosine biosynthesis) (COG0603; EC 6.3.4.20): BIND_RS01290 (WP_012383272.1, 241 aa)
- QueD, 6-pyruvoyl-tetrahydropterin synthase (COG0720; EC 4.1.2.50): BIND_RS11010 (WP_012385153.1, 117 aa)
- QueE, 7-carboxy-7-deazaguanine synthase NrdG/QueE (COG0602; EC:4.3.99.3): BIND_RS11005 (WP_012385152.1, 211 aa)
- QueFC, NADPH-dependent 7-cyano-7-deazaguanine reductase QueF, C-terminal domain (COG0780; EC 1.7.1.13): BIND_RS07430 (WP_012384457.1, 152 aa)
- QueG, Epoxyqueuosine reductase QueG (queuosine biosynthesis) (COG1600; EC 1.17.99.6): BIND_RS16820 (WP_012386221.1, 392 aa)
- SpoU, tRNA G18 (ribose-2'-O)-methylase SpoU (COG0566; EC 2.1.1.34): BIND_RS06780 (WP_012384333.1, 293 aa)
- TadA, tRNA(Arg) A34 adenosine deaminase TadA (COG0590; EC 3.5.4.33): BIND_RS09665 (WP_012384889.1, 151 aa)
- RluF, tRNA(Tyr)-35 pseudouridylate synthase RluF (COG1187): BIND_RS11995 (WP_280110012.1, 437 aa)
- Tgt, Queuine/archaeosine tRNA-ribosyltransferase (COG0343; EC 2.4.2.29): BIND_RS11805 (WP_012385301.1, 386 aa)
- TiaS, tRNA(Ile2) C34 agmatinyltransferase TiaS (COG1571; EC 6.3.4.22): BIND_RS10475 (WP_012385052.1, 243 aa)
- TilS, tRNA(Ile)-lysidine synthase TilS/MesJ or tRNA-C32 2-thiocytidine synthase TtcA (COG0037; EC 6.3.4.19;EC 2.8.1.-): BIND_RS18490 (WP_012386537.1, 400 aa)
- Trm4, tRNA-C34 or C48 C5-methylase Trm4/Trm9 (COG0144; EC:2.1.1.229;EC 2.1.1.-): BIND_RS09725 (WP_012384902.1, 430 aa), BIND_RS10455 (WP_012385048.1, 463 aa)
- Trm7, tRNA-C32/G34 (ribose-2'-O)-methylase Trm7 (COG0293; EC 2.1.1.205): BIND_RS09750 (WP_012384907.1, 234 aa)
- TrmA, tRNA/tmRNA/rRNA uracil-C5-methylase, TrmA/RlmC/RlmD family (COG2265; EC 2.1.1.35;EC 2.1.1.189;EC 2.1.1.190): BIND_RS09185 (WP_012384799.1, 430 aa)
- TrmFO, Folate-dependent tRNA-U54 methylase TrmFO/GidA (COG1206; EC 2.1.1.74): BIND_RS11340 (WP_012385215.1, 471 aa)
- TrmJ, tRNA-C32,U32 (ribose-2'-O)-methylase TrmJ or a related methyltransferase (COG0565; EC 2.1.1.200): BIND_RS06725 (WP_012384322.1, 271 aa)
- Dcm, tRNA-C38 C5-methylase DNMT2/TRDMT1 (COG0270; EC 2.1.1.204): BIND_RS03905 (WP_202944766.1, 466 aa)
- CmoB, tRNA-U34 carboxymethyltransferase CmoB (COG0500; EC 2.5.1.-): BIND_RS06595 (WP_012384299.1, 229 aa)
- CmoM, tRNA-U34 5-carboxymethoxyuridine methylase CmoM (COG2227; EC:2.1.1.-): BIND_RS02280 (WP_012383459.1, 307 aa), BIND_RS10165 (WP_012384989.1, 253 aa), BIND_RS12260 (WP_041778778.1, 245 aa)
- TapT, tRNA-U47 aminocarboxypropyltransferase TapT (COG1187; EC:2.5.1.25): BIND_RS11995 (WP_280110012.1, 437 aa)
- TrmL, tRNA(Leu) C34 or U34 (ribose-2'-O)-methylase TrmL, contains SPOUT domain (COG0219; EC 2.1.1.207): BIND_RS00780 (WP_012383169.1, 179 aa)
- TrmN6, tRNA1(Val) A37 N6-methylase TrmN6 (COG4123; EC 2.1.1.223): BIND_RS10005 (WP_012384956.1, 258 aa)
- TrmO, tRNA (Thr-GGU) A37 N6-methylase (COG1720; EC 2.1.1.-): BIND_RS02865 (WP_081433715.1, 148 aa)
- TrmR, tRNA 5-hydroxyU34 O-methylase TrmR/YrrM (COG4122; EC 2.1.1.-): BIND_RS08500 (WP_012384665.1, 222 aa)
- TruA, tRNA-U38,U39,U40 pseudouridine synthase TruA (COG0101; EC 5.4.99.12): BIND_RS02535 (WP_012383509.1, 260 aa)
- TruB, tRNA-U55 pseudouridine synthase TruB (COG0130; EC 5.4.99.25): BIND_RS05310 (WP_012384045.1, 300 aa)
Not found in this genome: MiaE (COG4445), TcdA (COG1179), Bud32 (COG3642), Pcc1 (COG2892), Trm11 (COG1041), MnmC (COG4121), CCA1 (COG1746), Cgi121 (COG1617), Gcd14 (COG2519), Pus10 (COG1258), SEN2 (COG1676), SelU (COG2603), Tan1 (COG1818), Thg1 (COG4021), TmcA (COG1444), TmcAL (COG1323), Trl1 (COG5324), Trm5 (COG2520), TrmK (COG2384), TrmY (COG1901), Trm1 (COG1867), Trm10 (COG2419), Trm14 (COG0116), TruD (COG0585), Tyw1 (COG0731), Tyw3 (COG1590),  (COG2117)

Pathway or system: tRNA modification.
